Organism: Neorhodopirellula pilleata. Proteins placed by automatic annotation (unreviewed entries).

Sub-pathway: GMP from XMP (L-Gln route)
Step 1 of 1: GMP synthase (glutamine-hydrolyzing) (EC 6.3.5.2). Genes: guaA (Pla100_21980, A0A5C6AIM8)
  XMP + L-glutamine + ATP + H2O = GMP + L-glutamate + AMP + diphosphate + 2 H(+) [RHEA:11680]

Pathway: GMP biosynthesis (purine metabolism) in Neorhodopirellula pilleata.
